Menaquinone biosynthesis in Phragmitibacter flavus

Class: Quinol/quinone metabolism. Proteins placed by automatic annotation (unreviewed entries).

Sub-pathway: menaquinol from 1,4-dihydroxy-2-naphthoate
Step 1 of 2: 1,4-dihydroxy-2-naphthoate polyprenyltransferase (EC 2.5.1.74). Genes: menA (FEM03_16680, A0A5R8KBA0)
  an all-trans-polyprenyl diphosphate + 1,4-dihydroxy-2-naphthoate + H(+) = a 2-demethylmenaquinol + CO2 + diphosphate [RHEA:26478]
Step 2 of 2: demethylmenaquinone methyltransferase (EC 2.1.1.163). Genes: menG (FEM03_22565, A0A5R8K857)
  a 2-demethylmenaquinol + S-adenosyl-L-methionine = a menaquinol + S-adenosyl-L-homocysteine + H(+) [RHEA:42640]

Not placed at a step:
Member: 1,4-dihydroxy-2-naphthoyl-CoA synthase (EC 4.1.3.36). Genes: menB (FEM03_16080, A0A5R8KC00)
  2-succinylbenzoyl-CoA + H(+) = 1,4-dihydroxy-2-naphthoyl-CoA + H2O [RHEA:26562]
